Lysine degradation in Lelliottia amnigena
Subsystem of Lelliottia_amnigena_S18_bc18_testmultiplegenomes (TheMEMOLab/SalmonMicrobialGenomeAtlas_SMGA), a genome-scale metabolic model of Lelliottia amnigena. It holds 3 reactions and 4 genes.
The model file names no subsystems; reactions are grouped by the subsystem or pathway that their identifiers have in BiGG, VMH, KEGG or MetaCyc, so a group may be only a fragment of its pathway.

- L-Lysine <-> (3S)-3,6-Diaminohexanoate in the cytosol. L Lysine 2 3 aminomutase (EC 5.4.3.2), encoded by Lelliottia_amnigena_S18_bc18__testmultiplegenomes.RAST.CDS.3251 or Lelliottia_amnigena_S18_bc18__testmultiplegenomes.RAST.CDS.3250.
- H+ + L-Lysine -> CO2 + 1,5-Diaminopentane in the cytosol. L lysine carboxy lyase cadaverine forming (EC 4.1.1.18), encoded by Lelliottia_amnigena_S18_bc18__testmultiplegenomes.RAST.CDS.3709 or Lelliottia_amnigena_S18_bc18__testmultiplegenomes.RAST.CDS.3708.
- 6-Amino-2-oxohexanoate -> H2O + H+ + Delta1-Piperideine-2-carboxylate in the cytosol. R04175, encoded by unknown gene.